One subsystem of AGORA2 Exiguobacterium marinum ERR2221224, a genome-scale metabolic model of Exiguobacterium marinum ERR2221224, version 2.01: 11 reactions and 9 genes.

- D-ribulose 5-phosphate(2-) -> 3,4-dihydroxy-2-butanone 4-phosphate + Formate + H+ in the cytosol. 3,4-Dihydroxy-2-butanone-4-phosphate synthase (EC 4.1.99.12), encoded by ERR2221224.contigs.RAST.CDS.419 and ERR2221224.contigs.RAST.CDS.419.
- 4-(1-D-Ribitylamino)-5-aminouracil + 3,4-dihydroxy-2-butanone 4-phosphate -> 6,7-Dimethyl-8-(1-D-ribityl)lumazine + 2 H2O + phosphate in the cytosol. riboflavin synthase (EC 2.5.1.9), encoded by ERR2221224.contigs.RAST.CDS.418.
- 2 6,7-Dimethyl-8-(1-D-ribityl)lumazine -> 4-(1-D-Ribitylamino)-5-aminouracil + Riboflavin in the cytosol. riboflavin synthase (EC 2.5.1.9), encoded by ERR2221224.contigs.RAST.CDS.420.
- ATP + Riboflavin -> ADP + FMN + H+ in the cytosol. Riboflavin Kinase (EC 2.7.1.26), encoded by ERR2221224.contigs.RAST.CDS.1162 and ERR2221224.contigs.RAST.CDS.1162.
- ATP + FMN + H+ -> FAD + Diphosphate in the cytosol. FMN Adenylyltransferase (EC 2.7.7.2), encoded by ERR2221224.contigs.RAST.CDS.1162 and ERR2221224.contigs.RAST.CDS.1162.
- 4 Fe2+ + 4 H+ + O2 -> 4 Fe3+ + 2 H2O in the cytosol. Ferroxidase (EC 1.16.3.1), encoded by ERR2221224.contigs.RAST.CDS.2946.
- GTP + 3 H2O -> 2,5-Diamino-6-hydroxy-4-(5-phosphoribosylamino)-pyrimidine + Formate + 2 H+ + Diphosphate in the cytosol. GTP cyclohydrolase II (EC 3.5.4.25), encoded by ERR2221224.contigs.RAST.CDS.419.
- 2,5-Diamino-6-hydroxy-4-(5-phosphoribosylamino)-pyrimidine + H2O + H+ -> 5-Amino-6-(5-phosphoribosylamino)uracil + Ammonium in the cytosol. diaminohydroxyphosphoribosylaminopyrimidine deaminase (EC 3.5.4.26), encoded by ERR2221224.contigs.RAST.CDS.421 and ERR2221224.contigs.RAST.CDS.421.
- 5-Amino-6-(5-phosphoribosylamino)uracil + H+ + NADPH -> 5-Amino-6-(5-phosphoribitylamino)uracil + NADP+ in the cytosol. 5-amino-6-(5-phosphoribosylamino)uracil reductase (EC 1.1.1.193), encoded by ERR2221224.contigs.RAST.CDS.421.
- ATP + GTP -> AMP + Guanosine 3-diphosphate 5-triphosphate + H+ in the cytosol. GTP diphosphokinase (EC 2.7.6.5), encoded by ERR2221224.contigs.RAST.CDS.581 or ERR2221224.contigs.RAST.CDS.1256.
- H2O + NMN -> phosphate + N-Ribosylnicotinamide in the cytosol. 5-Nucleotidase (dTMP) (EC 3.1.3.35, 3.1.3.5, 3.1.3.89), encoded by ERR2221224.contigs.RAST.CDS.2378.

Genes: ERR2221224.contigs.RAST.CDS.421, ERR2221224.contigs.RAST.CDS.419, ERR2221224.contigs.RAST.CDS.2946, ERR2221224.contigs.RAST.CDS.1162, ERR2221224.contigs.RAST.CDS.581, ERR2221224.contigs.RAST.CDS.1256, ERR2221224.contigs.RAST.CDS.2378, ERR2221224.contigs.RAST.CDS.418, ERR2221224.contigs.RAST.CDS.420

Subsystem: Vitamin B2 metabolism